Cellular respiration > glycolysis > cytosolic glycolysis > triose-phosphate isomerase
Marchantia polymorpha, MapMan bin assignment (PLAZA 5.0)

Identifier: 2.1.1.3
Parent bin: Cellular respiration > glycolysis > cytosolic glycolysis

Genes assigned to this bin (1):
- Mapoly0042s0045
